One subsystem of AGORA2 Lactococcus lactis subsp cremoris NZ9000, a genome-scale metabolic model of Lactococcus lactis subsp cremoris NZ9000, version 2.01: 9 reactions and 8 genes.
Reactions are grouped by the subsystem they have in other AGORA2 strains.

1. 5aizc decarboxylase, EC 4.1.1.21
   5-amino-1-(5-phospho-D-ribosyl)imidazole-4-carboxylate + H+ → 5-amino-1-(5-phospho-D-ribosyl)imidazole + CO2  (cytoplasm)
   Genes: (LLNZ_RS05105 and LLNZ_RS05100) or LLNZ_RS05105 or LLNZ_RS05100
   MetaNetX MNXR81638

2. Adenosine Deaminase, EC 3.5.4.4
   Adenosine + H2O + H+ → Inosine + Ammonium  (cytoplasm)
   Genes: LLNZ_RS01560
   Rhea 24411; KEGG R01560; MetaNetX MNXR95432

3. Purine-Nucleoside Phosphorylase (Inosine), EC 2.4.2.1, 2.4.2.15
   Inosine + phosphate ⇌ Hypoxanthine + alpha-D-Ribose 1-phosphate  (cytoplasm)
   Genes: LLNZ_RS08050
   Rhea 27649; KEGG R01863; MetaNetX MNXR103347

4. Purine-Nucleoside Phosphorylase (Deoxyinosine), EC 2.4.2.1, 2.4.2.4
   Deoxyinosine + phosphate ⇌ 2-Deoxy-D-ribose 1-phosphate + Hypoxanthine  (cytoplasm)
   Genes: LLNZ_RS08050
   Rhea 27753; KEGG R02748; MetaNetX MNXR103348

5. Purine-Nucleoside Phosphorylase (Deoxyadenosine), EC 2.4.2.1
   2-deoxyadenosine + phosphate ⇌ 2-Deoxy-D-ribose 1-phosphate + Adenine  (cytoplasm)
   Genes: LLNZ_RS08050
   Rhea 27745; KEGG R02557; MetaNetX MNXR103344

6. Purine-Nucleoside Phosphorylase (Deoxyguanosine), EC 2.4.2.1, 2.4.2.4
   Deoxyguanosine + phosphate ⇌ 2-Deoxy-D-ribose 1-phosphate + Guanine  (cytoplasm)
   Genes: LLNZ_RS08050
   Rhea 27741; KEGG R01969; MetaNetX MNXR103346

7. Purine-Nucleoside Phosphorylase (Guanosine), EC 2.4.2.1, 2.4.2.15
   Guanosine + phosphate ⇌ Guanine + alpha-D-Ribose 1-phosphate  (cytoplasm)
   Genes: LLNZ_RS08050
   Rhea 13236; KEGG R02147; MetaNetX MNXR103345

8. 5-Nucleotidase (IMP), EC 3.1.3.5, 3.1.3.99
   H2O + IMP → Inosine + phosphate  (cytoplasm)
   Genes: LLNZ_RS07460
   Rhea 27721; KEGG R01126; MetaNetX MNXR102030

9. xanthine phosphoribosyltransferase, EC 2.4.2.22, 2.4.2.8
   5-Phospho-alpha-D-ribose 1-diphosphate + Xanthine → Diphosphate + Xanthosine 5-phosphate  (cytoplasm)
   Genes: LLNZ_RS05065 or LLNZ_RS00090 or LLNZ_RS06825
   KEGG R02142; MetaNetX MNXR105243

Subsystem: Purine catabolism